A KEGG organism pathway
Organism: Skermanella rosea (Prokaryotes > Bacteria > Alphaproteobacteria > Skermanella)
Projected from a reference pathway through KEGG orthologs, so not all of it need apply to this organism.

Reactions
Dhurrin => (S)-4-Hydroxymandelonitrile. Dhurrin + H2O <=> (S)-4-Hydroxymandelonitrile + beta-D-Glucose (R10035, EC 3.2.1.21). Catalysed by beta-glucosidase: JL101_015000, JL101_034125.
Glycine <=> L-Serine. 5,10-Methylenetetrahydrofolate + Glycine + H2O <=> Tetrahydrofolate + L-Serine (R00945, EC 2.1.2.1). Catalysed by glycine hydroxymethyltransferase: JL101_001325.
Prunasin => Mandelonitrile. Prunasin + H2O <=> Mandelonitrile + D-Glucose (R02558, EC 3.2.1.21). Catalysed by beta-glucosidase: JL101_015000, JL101_034125.
Amygdalin => Prunasin. Prunasin + D-Glucose <=> Amygdalin + H2O (R02985, EC 3.2.1.21). Catalysed by beta-glucosidase: JL101_015000, JL101_034125.
Lotaustralin => (2R)-2-Hydroxy-2-methylbutanenitrile. Lotaustralin + H2O <=> (2R)-2-Hydroxy-2-methylbutanenitrile + beta-D-Glucose (R10039, EC 3.2.1.21). Catalysed by beta-glucosidase: JL101_015000, JL101_034125.
Linamarin => Acetone cyanohydrin. Linamarin + H2O <=> Acetone cyanohydrin + beta-D-Glucose (R10040, EC 3.2.1.21). Catalysed by beta-glucosidase: JL101_015000, JL101_034125.

Name of this pathway: Cyanoamino acid metabolism - Skermanella rosea
KEGG pathway sroe00460
Class: Metabolism > Metabolism of other amino acids
